GMP biosynthesis in Mesorhizobium metallidurans STM 2683

Class: Purine metabolism. Proteins placed by automatic annotation (unreviewed entries).

Sub-pathway: GMP from XMP (L-Gln route)
Step 1 of 1: GMP synthase (glutamine-hydrolyzing) (EC 6.3.5.2). Genes: guaA (MESS2_750020, M5F985)
  XMP + L-glutamine + ATP + H2O = GMP + L-glutamate + AMP + diphosphate + 2 H(+) [RHEA:11680]
